Organism: Malaciobacter mytili LMG 24559, genome GCF_003346775.1 (Campylobacterota); 5 of 27 orthologous groups of one pathway present.

- GspD, Type II/type III secretion systems/type IV pilus secretin GspD/PulD/PilQ/YscC/InvG/EscC/HrcC,GspD/ SctC family (COG1450): AMYT_RS10110 (WP_114842414.1, 516 aa)
- GspE, Type II secretion system/type IV pilus assembly ATPase GspE/PulE/PilB (COG2804): AMYT_RS10505 (WP_114842483.1, 458 aa)
- GspF, Type II secretion system/type IV pilus membrane platform protein GspF/PulF/PilC (COG1459): AMYT_RS10500 (WP_114842482.1, 391 aa)
- GspO, Type II secretion system/type IV prepilin peptidase GspO/PulO/PilD (COG1989): AMYT_RS12895 (WP_228197866.1, 251 aa)
- GspO, Type II secretion system/type IV prepilin peptidase GspO/PulO/PilD (COG2165): AMYT_RS04570 (WP_162919470.1, 131 aa), AMYT_RS06250 (WP_114841695.1, 133 aa)
Not found in this genome: EpsS (COG6003), FimT (COG4970), GspC (COG3031), GspL (COG4972), GspM (COG3166), GspN (COG6001), GspS (COG6002), ComE (COG4796), PulJ (COG4795), PilO (COG3167), FimV (COG3170), PilA (COG4969), PilE (COG4968), PilF (COG3063), PilJ (COG6004), PilT (COG2805), PilV (COG4967), PilW (COG4966), PilX (COG4726), PilY1 (COG3419), PilX2 (COG6006), PilY2 (COG6005)

Pathway or system: Type II secretion/Type IV pili.
